MapMan bin: RNA biosynthesis > RNA polymerase II-dependent transcription > RNA polymerase-II phosphorylation/dephosphorylation > CTDK-I protein kinase complex > catalytic component CDKC-1/CTK1
Species: Zea mays
Database: MapMan bin assignment (MapMan store resource 537)
Identifier: 15.3.2.1.1
Parent bin: RNA biosynthesis > RNA polymerase II-dependent transcription > RNA polymerase-II phosphorylation/dephosphorylation > CTDK-I protein kinase complex

Genes assigned to this bin (4):
Zm00001d012392, LOC100279243, LOC103625921, LOC100283405
